Gut microbiome atlas model msp_1613: genome-scale metabolic model of unclassified Selenomonadaceae (metagenomic species pangenome msp_1613)
An automatically built model of a metagenomic species pangenome from the Human Gut Microbiome Atlas. It has no gene rules.

The model has 1442 reactions, 1390 metabolites and 0 genes. Metabolites by compartment: cytosol 1248, boundary 141, extracellularC 1.
The model file names no subsystems; reactions are grouped by the subsystem or pathway that their identifiers have in BiGG, VMH, KEGG or MetaCyc, so a group may be only a fragment of its pathway.

Subsystems (reactions, genes):
- Reactions with no subsystem: 383, 0
- Transport: 152, 0
- Exchange and demand reactions: 132, 0
- Purine metabolism: 57, 0
- Pyrimidine metabolism: 49, 0
- Porphyrin and chlorophyll metabolism: 44, 0
- Fatty acid biosynthesis: 39, 0
- Cysteine and methionine metabolism: 30, 0
- Galactose metabolism: 25, 0
- Arginine and proline metabolism: 21, 0
- Alanine, aspartate and glutamate metabolism: 19, 0
- Phenylalanine, tyrosine and tryptophan biosynthesis: 18, 0
- Glycine, serine and threonine metabolism: 17, 0
- Aminoacyl-tRNA biosynthesis: 17, 0
- Amino sugar and nucleotide sugar metabolism: 16, 0
- Terpenoid backbone biosynthesis: 16, 0
- Lipopolysaccharide biosynthesis: 16, 0
- Glycolysis / Gluconeogenesis: 15, 0
- Pantothenate and CoA biosynthesis: 13, 0
- Folate biosynthesis: 13, 0
- Lysine biosynthesis: 13, 0
- Fructose and mannose metabolism: 13, 0
- Valine, leucine and isoleucine biosynthesis: 13, 0
- Pentose phosphate pathway: 13, 0
- Starch and sucrose metabolism: 12, 0
- Riboflavin metabolism: 10, 0
- Nicotinate and nicotinamide metabolism: 10, 0
- Ubiquinone and other terpenoid-quinone biosynthesis: 10, 0
- Drug metabolism - other enzymes: 10, 0
- Pentose and glucuronate interconversions: 9, 0
- Thiamine metabolism: 9, 0
- Glycerophospholipid metabolism: 9, 0
- One carbon pool by folate: 9, 0
- Peptidoglycan biosynthesis: 9, 0
- Glycerolipid metabolism: 8, 0
- Histidine metabolism: 8, 0
- Primary bile acid biosynthesis: 8, 0
- Streptomycin biosynthesis: 7, 0
- Valine, leucine and isoleucine degradation: 7, 0
- Nitrogen metabolism: 6, 0
- Pyruvate metabolism: 6, 0
- Citrate cycle (TCA cycle): 6, 0
- Methane metabolism: 5, 0
- Vitamin B6 metabolism: 5, 0
- Biotin metabolism: 5, 0
- Butanoate metabolism: 5, 0
- Cyanoamino acid metabolism: 5, 0
- Lysine degradation: 4, 0
- Glyoxylate and dicarboxylate metabolism: 4, 0
- Phenylalanine metabolism: 4, 0
- Phenylpropanoid biosynthesis: 4, 0
- Selenocompound metabolism: 4, 0
- Steroid hormone biosynthesis: 4, 0
- D-Glutamine and D-glutamate metabolism: 3, 0
- D-Alanine metabolism: 3, 0
- Synthesis and degradation of ketone bodies: 3, 0
- beta-Alanine metabolism: 3, 0
- Glutathione metabolism: 3, 0
- Sulfur metabolism: 3, 0
- Propanoate metabolism: 3, 0
- Aminobenzoate degradation: 3, 0
- Sphingolipid metabolism: 3, 0
- D-Arginine and D-ornithine metabolism: 3, 0
- alpha-Linolenic acid metabolism: 3, 0
- Nitrotoluene degradation: 3, 0
- Carbon fixation in photosynthetic organisms: 2, 0
- Inositol phosphate metabolism: 2, 0
- Tyrosine metabolism: 2, 0
- Fatty Acid Degradation: 2, 0
- Benzoate degradation: 2, 0
- Tryptophan metabolism: 2, 0
- Butirosin and neomycin biosynthesis: 2, 0
- adenosylcobalamin biosynthesis II (aerobic): 2, 0
- Ascorbate and aldarate metabolism: 2, 0
- superpathway of fatty acid biosynthesis II (plant): 2, 0
- (aminomethyl)phosphonate degradation: 1, 0
- superoxide radicals degradation: 1, 0
- superpathway of chorismate metabolism: 1, 0
- S-methyl-5-thio-alpha-D-ribose 1-phosphate degradation II: 1, 0
- Phosphonate and phosphinate metabolism: 1, 0
- glycerol degradation V: 1, 0
- superpathway of (Kdo)2-lipid A biosynthesis: 1, 0
- succinoglycan biosynthesis: 1, 0
- D-arabinose degradation II: 1, 0
- 4-hydroxyphenylacetate degradation: 1, 0
- sedoheptulose bisphosphate bypass: 1, 0
- Caprolactam degradation: 1, 0
- L-lysine biosynthesis I: 1, 0
- C5-Branched dibasic acid metabolism: 1, 0
- Taurine and hypotaurine metabolism: 1, 0
- Tropane, piperidine and pyridine alkaloid biosynthesis: 1, 0
- superpathway of seleno-compound metabolism: 1, 0
- lactose degradation II: 1, 0
- Chlorocyclohexane and chlorobenzene degradation: 1, 0
- poly(ribitol phosphate) wall teichoic acid biosynthesis I (B. subtilis): 1, 0
- Biosynthesis of ansamycins: 1, 0
- Metabolism of xenobiotics by cytochrome P450: 1, 0
- glycine betaine biosynthesis IV (from glycine): 1, 0
- long-chain fatty acid activation: 1, 0
- N-Glycan biosynthesis: 1, 0
- Ether lipid metabolism: 1, 0
- Penicillin and cephalosporin biosynthesis: 1, 0
- UREA CYCLE: 1, 0
- vancomycin resistance I: 1, 0
- Biosynthesis of unsaturated fatty acids: 1, 0
- Styrene degradation: 1, 0
- enterobacterial common antigen biosynthesis: 1, 0
- superpathway of branched chain amino acid biosynthesis: 1, 0
- superpathway of phospholipid biosynthesis I (bacteria): 1, 0
- 1,5-anhydrofructose degradation: 1, 0
- Drug metabolism - cytochrome P450: 1, 0
- sulfide oxidation III (persulfide dioxygenase): 1, 0
- ketogluconate metabolism: 1, 0
- ATP biosynthesis: 1, 0
- L-leucine degradation I: 1, 0

Biomass reaction Biomass_Bacteria: 54.613 H2O + 59.98 ATP + 0.001787 NAD + 4.5e-05 NADH + 0.000335 NADPH + 0.000112 NADP + 0.000168 CoA + 0.01128 NH3 + 0.000223 FAD + 0.000223 Pyridoxal phosphate + 0.000223 S-Adenosyl-L-methionine + 0.000279 Acetyl-CoA + 0.2557 L-Glutamate + 0.000223 Heme + 0.003008 Mn2+ + 0.5953 Glycine + 0.003008 Zn2+ + 0.4991 L-Alanine + 0.2091 GTP + 0.3334 L-Lysine + 0.2342 L-Aspartate + 0.000223 GSH + 0.00376 Sulfate + 0.2874 L-Arginine + 0.1298 CTP + 0.2557 L-Glutamine + 0.2097 L-Serine + 0.000223 TPP + 0.003008 Cu2+ + 0.1493 L-Methionine + 0.1401 UTP + 0.004512 Ca2+ + 0.05523 L-Tryptophan + 0.18 L-Phenylalanine + 0.134 L-Tyrosine + 3.1e-05 Malonyl-CoA + 9.8e-05 Succinyl-CoA + 0.08899 L-Cysteine + 0.000223 Tetrahydrofolate + 0.004512 Cl- + 0.4378 L-Leucine + 0.02481 dATP + 0.03327 Putrescine + 0.0921 L-Histidine + 0.000223 5-10-Methylenetetrahydrofolate + 0.2148 L-Proline + 0.2342 L-Asparagine + 0.003008 Co2+ + 0.4119 L-Valine + 0.2465 L-Threonine + 0.000223 10-Formyltetrahydrofolate + 0.000223 Chorismate + 0.000223 Riboflavin + 0.02561 dGTP + 0.007519 Mg + 0.006744 Spermidine + 0.2823 L-Isoleucine + 0.000223 5-Methyltetrahydrofolate + 0.02561 dCTP + 0.02481 TTP + 0.000223 Siroheme + 5.5e-05 Bactoprenyl diphosphate + 0.006767 Fe2+ + 0.006767 fe3 + 0.001345 two linked disacharide tripeptide murein units (uncrosslinked, middle of chain) + 0.000605 two disacharide linked murein units, tripeptide crosslinked tetrapeptide (A2pm->D-ala) (middle of chain) + 0.005381 two linked disacharide tetrapeptide murein units (uncrosslinked, middle of chain) + 0.005448 two disacharide linked murein units, tetrapeptide corsslinked tetrapeptide (A2pm->D-ala) (middle of chain) + 0.000673 three disacharide linked murein units (tetrapeptide crosslinked tetrapeptide (A2pm->D-ala) & tetrapeptide corsslinked tetrapeptide (A2pm->D-ala)) (middle of chain) => 59.81 ADP + 58.8062 Phosphate + 0.7498 PPi + 59.81 H+ + Biomass